# Lipid metabolism > lipid-A biosynthesis

Organism: Lotus japonicus
Source: MapMan bin assignment (MapMan store resource 543)

Lipid metabolism > lipid-A biosynthesis > UDP-N-acetylglucosamine O-acyltransferase (LpxA) (1):
- lotjagi2g1v0231800

Lipid metabolism > lipid-A biosynthesis > UDP-3-O-acyl N-acetylglucosamine deacetylase (LpxC) (1):
- lotjagi2g1v0071800

Lipid metabolism > lipid-A biosynthesis > lipid-A-disaccharide synthase (LpxB) (1):
- lotjagi3g1v0085500

Lipid metabolism > lipid-A biosynthesis > tetra-acyl-disaccharide kinase (LpxK) (1):
lotjagi6g1v0158000

Lipid metabolism > lipid-A biosynthesis > 3-deoxy-D-manno-octulosonic acid (Kdo) transferase (KdtA) (1):
- lotjagi5g1v0090200

Identifier: 5.6
Parent bin: Lipid metabolism
Child terms with annotated genes: Lipid metabolism > lipid-A biosynthesis > UDP-N-acetylglucosamine O-acyltransferase (LpxA) (1); Lipid metabolism > lipid-A biosynthesis > UDP-3-O-acyl N-acetylglucosamine deacetylase (LpxC) (1); Lipid metabolism > lipid-A biosynthesis > lipid-A-disaccharide synthase (LpxB) (1); Lipid metabolism > lipid-A biosynthesis > tetra-acyl-disaccharide kinase (LpxK) (1); Lipid metabolism > lipid-A biosynthesis > 3-deoxy-D-manno-octulosonic acid (Kdo) transferase (KdtA) (1)
